Other Amino Acid Metabolism in Acidovorax soli DSM 25157
Subsystem of EMBL GEMs Acidovorax soli DSM 25157, a genome-scale metabolic model of Acidovorax soli DSM 25157. It holds 3 reactions and 5 genes.
The model file names no subsystems; reactions are grouped by the subsystem or pathway that their identifiers have in BiGG, VMH, KEGG or MetaCyc, so a group may be only a fragment of its pathway.

1. Choline dehydrogenase, EC 1.1.1.1
   Choline + NAD+ → Betaine aldehyde + H+ + NADH  (cytosol)
   Genes: BLW02_RS06245 or BLW02_RS16715

2. D amino acid oxidase, EC 1.4.3.3
   D-Alanine + H2O + O2 → Hydrogen peroxide + Ammonium + Pyruvate  (cytosol)
   Genes: BLW02_RS04290

3. G glutamyltransferase, EC 2.3.2.2
   L-Alanine + Reduced glutathione → Cys-Gly + 5 L Glutamyl L alanine  (cytosol)
   Genes: BLW02_RS09600 and BLW02_RS17270

Genes: BLW02_RS06245, BLW02_RS16715, BLW02_RS04290, BLW02_RS09600, BLW02_RS17270